# Abcf1
Organism: Mus musculus (translated from human by orthology)
Evidence: text mining, prediction, high-throughput screens or automatic expansion of pathway diagrams; not curated as such by hand
Identifier: Q6P542
Protein name: ATP-binding cassette sub-family F member 1

Text-mined or predicted regulation:
Csnk1e acts on Abcf1 [NetworKIN; PMID 17570479]
Prkacb (cAMP-dependent protein kinase catalytic subunit beta) acts on Abcf1 [NetworKIN; PMID 17570479]
Transcription factors without a cited paper, each regulates transcription of Abcf1: Bhlhe40, Max, Myc [ENCODE-proximal]; Ctcf, Egr1, Ets1, Foxp1, Mitf [PAZAR, DoRothEA confidence D]; E2f4 [ARACNe-GTEx, PAZAR, DoRothEA confidence D]
Phosphorylation at Ser103 by Prkacb [KEA; PMID 17570479]
Phosphorylation at Ser107 by Prkacb [KEA; PMID 17570479]
Phosphorylation at Ser225 by Csnk1e [KEA; PMID 17570479]